L-valine biosynthesis in Nocardioides gansuensis

Class: Amino-acid biosynthesis. Proteins placed by automatic annotation (unreviewed entries).

Sub-pathway: L-valine from pyruvate
Step 1 of 4: acetolactate synthase (EC 2.2.1.6). Genes: DDE18_18205 (A0A2T8F6T4), DDE18_18200 (A0A2T8F6U7)
  2 pyruvate + H(+) = (2S)-2-acetolactate + CO2 [RHEA:25249]
Step 2 of 4: ketol-acid reductoisomerase (NADP(+)) (EC 1.1.1.86); ketol-acid reductoisomerase [NAD(P)(+)] (EC 1.1.1.383). Genes: ilvC (DDE18_18210, A0A2T8F6S8)
  (2R)-2,3-dihydroxy-3-methylbutanoate + NADP(+) = (2S)-2-acetolactate + NADPH + H(+) [RHEA:22068]
  (2R,3R)-2,3-dihydroxy-3-methylpentanoate + NADP(+) = (S)-2-ethyl-2-hydroxy-3-oxobutanoate + NADPH + H(+) [RHEA:13493]
Step 3 of 4: dihydroxy-acid dehydratase (EC 4.2.1.9). Genes: ilvD (DDE18_18160, A0A2T8F6S1)
  (2R,3R)-2,3-dihydroxy-3-methylpentanoate = (S)-3-methyl-2-oxopentanoate + H2O [RHEA:27694]
  (2R)-2,3-dihydroxy-3-methylbutanoate = 3-methyl-2-oxobutanoate + H2O [RHEA:24809]
Step 4 of 4: branched-chain-amino-acid transaminase (EC 2.6.1.42). Genes: DDE18_18270 (A0A2T8F6T8)
  L-isoleucine + 2-oxoglutarate = (S)-3-methyl-2-oxopentanoate + L-glutamate [RHEA:24801]
  L-leucine + 2-oxoglutarate = 4-methyl-2-oxopentanoate + L-glutamate [RHEA:18321]
  L-valine + 2-oxoglutarate = 3-methyl-2-oxobutanoate + L-glutamate [RHEA:24813]
